Folate biosynthesis in unclassified Oscillospiraceae (metagenomic species pangenome msp_0747)
Subsystem of Gut microbiome atlas model msp_0747, a genome-scale metabolic model of unclassified Oscillospiraceae (metagenomic species pangenome msp_0747). It holds 10 reactions.
The model file names no subsystems; reactions are grouped by the subsystem or pathway that their identifiers have in BiGG, VMH, KEGG or MetaCyc, so a group may be only a fragment of its pathway.

1. GTP 7,8-8,9-dihydrolase (rxn00302), EC 3.5.4.16
   H2O + GTP -> Formamidopyrimidine nucleoside triphosphate  (cytosol)

2. Formamidopyrimidine nucleoside triphosphate 7,8-8,9-dihydrolase (rxn03419), EC 3.5.4.16
   H2O + Formamidopyrimidine nucleoside triphosphate <-> Formate + H+ + 2,5-Diaminopyrimidine nucleoside triphosphate  (cytosol)

3. GTP 7,8-8,9-dihydrolase (rxn03421), EC 3.5.4.16, 6.-.-.-
   2,5-Diaminopyrimidine nucleoside triphosphate <-> 2,5-Diamino-6-(5'-triphosphoryl-3',4'-trihydroxy-2'-oxopentyl)- amino-4-oxopyrimidine  (cytosol)

4. 2-Amino-4-hydroxy-6-(erythro-1,2,3-trihydroxypropyl) (rxn03174), EC 3.5.4.16
   2,5-Diamino-6-(5'-triphosphoryl-3',4'-trihydroxy-2'-oxopentyl)- amino-4-oxopyrimidine -> H2O + 7,8-Dihydroneopterin 3'-triphosphate  (cytosol)

5. 2-Amino-4-hydroxy-6-(erythro-1,2,3-trihydroxypropyl) (rxn02986), EC 4.2.3.12
   7,8-Dihydroneopterin 3'-triphosphate <-> H+ + Triphosphate + 6-Pyruvoyltetrahydropterin  (cytosol)

6. chorismate:L-glutamine aminotransferase (rxn01257), EC 2.6.1.85
   L-Glutamine + Chorismate -> L-Glutamate + ADC  (cytosol)

7. Tetrahydrofolate:L-glutamate gamma-ligase (ADP-forming) (rxn00689), EC 6.3.2.17
   ATP + L-Glutamate + Tetrahydrofolate -> ADP + Phosphate + H+ + THF-L-glutamate  (cytosol)

8. 7,8-dihydropteroate:L-glutamate ligase (ADP-forming) (rxn01603), EC 6.3.2.12, 6.3.2.17
   ATP + L-Glutamate + Dihydropteroate -> ADP + Phosphate + H+ + Dihydrofolate  (cytosol)

9. 4-amino-4-deoxychorismate pyruvate-lyase (rxn03841), EC 4.1.3.38
   ADC -> Pyruvate + H+ + ABEE  (cytosol)

10. 2-Amino-4-hydroxy-6-(D-erythro-1,2,3-trihydroxypropyl)-7,8- (rxn02504), EC 4.1.2.25
   Dihydroneopterin <-> Glycolaldehyde + 6-hydroxymethyl dihydropterin  (cytosol)